Starch and sucrose metabolism - Vibrio tarriae
KEGG pathway vti00500
Organism: Vibrio tarriae (Prokaryotes > Bacteria > other Gammaproteobacteria > Vibrio)
Projected from a reference pathway through KEGG orthologs, so not all of it need apply to this organism.
Only part of this genome's gene assignments is listed here.
Class: Metabolism > Carbohydrate metabolism

Glycogen biosynthesis, glucose-1P => glycogen/starch (module M00854, complete in this genome):
(1) D-Glucose 1-phosphate => UDP-glucose. UTP + D-Glucose 1-phosphate <=> Diphosphate + UDP-glucose (R00289, EC 2.7.7.9). Catalysed by UTP--glucose-1-phosphate uridylyltransferase: galU (CEQ48_16975).
(2) UDP-glucose => Amylose. Reaction R00292.
(3) From the substrate of step 1: D-Glucose 1-phosphate => ADP-glucose. ATP + D-Glucose 1-phosphate <=> Diphosphate + ADP-glucose (R00948, EC 2.7.7.27). Catalysed by glucose-1-phosphate adenylyltransferase: glgC (CEQ48_04895), glgC (CEQ48_10410).
(4) ADP-glucose => Amylose. ADP-glucose + Amylose <=> ADP + Amylose (R02421, EC 2.4.1.21). Catalysed by starch synthase: CEQ48_10415.
(5) Amylose <=> Starch (R02110, EC 2.4.1.18). Catalysed by 1,4-alpha-glucan branching enzyme: CEQ48_02780.

Glycogen degradation, glycogen => glucose-6P (module M00855, partly present):
(1) Starch => D-Glucose 1-phosphate. Starch + Orthophosphate <=> Amylose + D-Glucose 1-phosphate (R02111, EC 2.4.1.1). Catalysed by glycogen phosphorylase: CEQ48_02790; 4-alpha-glucanotransferase: CEQ48_02785.
(2) D-Glucose 1-phosphate <=> D-Glucose 6-phosphate (R08639, EC 5.4.2.2). Catalysed by phosphoglucomutase: CEQ48_08490.

Further reactions:
  Starch => Maltodextrin. Starch + n H2O <=> (n+1) Maltodextrin (R11261, EC 3.2.1.68). Catalysed by isoamylase: glgX (CEQ48_02325).
  D-Glucose 6-phosphate <=> D-Fructose 6-phosphate (R00771, EC 5.3.1.9). Catalysed by glucose-6-phosphate isomerase: CEQ48_17125.
  alpha,alpha'-Trehalose 6-phosphate => D-Glucose + D-Glucose 6-phosphate. H2O + alpha,alpha'-Trehalose 6-phosphate <=> D-Glucose + D-Glucose 6-phosphate (R00837, EC 3.2.1.93). Catalysed by trehalose-6-phosphate hydrolase: treC (CEQ48_14360).
  alpha,alpha-Trehalose => alpha,alpha'-Trehalose 6-phosphate. alpha,alpha-Trehalose + Protein N(pi)-phospho-L-histidine <=> alpha,alpha'-Trehalose 6-phosphate + Protein histidine (R02780, EC 2.7.1.201). Catalysed by sugar PTS system EIIA component: CEQ48_14080; trehalose PTS system EIIBC or EIIBCA component: CEQ48_14365.
  Cellobiose => 6-Phospho-beta-D-glucosyl-(1,4)-D-glucose. Protein N(pi)-phospho-L-histidine + Cellobiose <=> Protein histidine + 6-Phospho-beta-D-glucosyl-(1,4)-D-glucose (R11172, EC 2.7.1.205). Catalysed by cellobiose PTS system EIIA component: CEQ48_04940, CEQ48_12310; cellobiose PTS system EIIB component: CEQ48_04930, CEQ48_12320.
  6-Phospho-beta-D-glucosyl-(1,4)-D-glucose => D-Glucose 6-phosphate + D-Glucose. 6-Phospho-beta-D-glucosyl-(1,4)-D-glucose + H2O <=> D-Glucose + D-Glucose 6-phosphate (R00839, EC 3.2.1.86). Catalysed by 6-phospho-beta-glucosidase: CEQ48_12305; 6-phospho-beta-glucosidase: CEQ48_11220.
  Starch <=> Dextrin + Maltose (R02112, EC 3.2.1.1). Catalysed by alpha-amylase: CEQ48_01770.
  Maltose => Maltose 6'-phosphate. Protein N(pi)-phospho-L-histidine + Maltose <=> Protein histidine + Maltose 6'-phosphate (R04111, EC 2.7.1.208). Catalysed by sugar PTS system EIIA component: CEQ48_14080; maltose/glucose PTS system EIICB component: CEQ48_14930.
  Maltose => D-Glucose + Amylose. Amylose + n D-Glucose <=> n Maltose (R05196, EC 2.4.1.25). Catalysed by 4-alpha-glucanotransferase: CEQ48_02785.
  Maltodextrin => Maltose. Maltodextrin + H2O <=> Maltose (R11262, EC 3.2.1.1). Catalysed by alpha-amylase: CEQ48_01770.
  Sucrose => D-Glucose + D-Fructose. Sucrose + H2O <=> D-Fructose + D-Glucose (R00801, EC 3.2.1.26). Catalysed by beta-fructofuranosidase: CEQ48_05060.
  D-Fructose => D-Fructose 6-phosphate. ATP + D-Fructose <=> ADP + D-Fructose 6-phosphate (R00760, EC 2.7.1.4). Catalysed by fructokinase: CEQ48_05055.
  Sucrose => Sucrose 6-phosphate. Sucrose + Protein N(pi)-phospho-L-histidine <=> Sucrose 6-phosphate + Protein histidine (R00811, EC 2.7.1.211). Catalysed by sucrose PTS system EIIBCA or EIIBC component: CEQ48_04210, CEQ48_05070.
  Sucrose 6-phosphate => D-Fructose + D-Glucose 6-phosphate. Sucrose 6-phosphate + H2O <=> D-Fructose + D-Glucose 6-phosphate (R03921, EC 3.2.1.26). Catalysed by beta-fructofuranosidase: CEQ48_05060.

Modules complete in this genome:
  Glycogen biosynthesis, glucose-1P => glycogen/starch (M00854)
